Regulon: Vradi0374s00040 targets
Species: Vigna radiata
Database: PlantRegMap
Method: promoter motif matches that lie in conserved elements or pass the FunTFBS conservation filter

Targets with a functional binding site (FunTFBS) (180):
Vradi0007s02540, Vradi0051s00450, Vradi0083s00080, Vradi0083s00860, Vradi0083s00980, Vradi0108s00030, Vradi0122s00320, Vradi0153s00440, Vradi0154s00460, Vradi0174s00010, Vradi0176s00020, Vradi0179s00130, Vradi0183s00080, Vradi0190s00220, Vradi01g03460, Vradi01g04120, Vradi01g04550, Vradi01g04630, Vradi01g05140, Vradi01g10940, Vradi01g10960, Vradi01g14100, Vradi01g14110, Vradi0215s00320, Vradi0230s00020,
Vradi02g00230, Vradi02g00540, Vradi02g02060, Vradi02g04130, Vradi02g05220, Vradi02g05240, Vradi02g07230, Vradi02g08420, Vradi02g08850, Vradi02g11240, Vradi02g12720, Vradi02g13520, Vradi02g13800, Vradi02g14290, Vradi0364s00010, Vradi0397s00040, Vradi03g00180, Vradi03g00420, Vradi03g02010, Vradi03g03720, Vradi03g03940, Vradi03g04760, Vradi03g04770, Vradi03g05070, Vradi03g08290,
Vradi03g08570, Vradi0406s00040, Vradi04g02280, Vradi04g04560, Vradi04g06280, Vradi04g06460, Vradi04g08030, Vradi04g08510, Vradi04g11520, Vradi0553s00020, Vradi05g01210, Vradi05g01420, Vradi05g03110, Vradi05g05610, Vradi05g07620, Vradi05g08130, Vradi05g08440, Vradi05g08770, Vradi05g10060, Vradi05g10170, Vradi05g10280, Vradi05g10480, Vradi05g11040, Vradi05g11440, Vradi05g11710,
Vradi05g12720, Vradi05g13080, Vradi05g13580, Vradi05g14240, Vradi05g15140, Vradi05g16430, Vradi05g18660, Vradi05g18810, Vradi05g19200, Vradi05g20340, Vradi05g20950, Vradi05g21950, Vradi05g23070, Vradi06g04850, Vradi06g05100, Vradi06g09410, Vradi06g09650, Vradi06g09740, Vradi06g14090, Vradi06g14210, Vradi06g14460, Vradi06g15950, Vradi06g16860, Vradi07g01030, Vradi07g03550,
Vradi07g04600, Vradi07g07520, Vradi07g08950, Vradi07g09050, Vradi07g10880, Vradi07g12690, Vradi07g12740, Vradi07g12900, Vradi07g14110, Vradi07g14880, Vradi07g15180, Vradi07g18020, Vradi07g21280, Vradi07g22650, Vradi07g23000, Vradi07g23460, Vradi07g23860, Vradi07g24200, Vradi07g24230, Vradi07g26140, Vradi07g27450, Vradi07g28730, Vradi07g29860, Vradi08g03260, Vradi08g03550,
Vradi08g06700, Vradi08g07670, Vradi08g08430, Vradi08g09840, Vradi08g10960, Vradi08g11600, Vradi08g12310, Vradi08g12880, Vradi08g13790, Vradi08g16580, Vradi08g16750, Vradi08g16870, Vradi08g16930, Vradi08g17100, Vradi08g17230, Vradi08g17330, Vradi08g17430, Vradi08g18700, Vradi08g19190, Vradi08g20140, Vradi08g20920, Vradi08g21650, Vradi09g00020, Vradi09g00480, Vradi09g00490,
Vradi09g01190, Vradi09g01960, Vradi09g02930, Vradi09g03030, Vradi09g05170, Vradi09g07180, Vradi09g08280, Vradi10g02860, Vradi10g04150, Vradi10g04370, Vradi10g04630, Vradi10g04680, Vradi10g07970, Vradi10g09610, Vradi10g10590, Vradi10g12110, Vradi11g01520, Vradi11g01780, Vradi11g01910, Vradi11g02560, Vradi11g02760, Vradi11g03650, Vradi11g04110, Vradi11g04500, Vradi11g06160,
Vradi11g06190, Vradi11g07620, Vradi11g08120, Vradi11g08250, Vradi11g12410

Targets with a motif in a conserved element (411):
Vradi0007s00810 Vradi0007s01490 Vradi0007s01530 Vradi0007s01710 Vradi0007s01760 Vradi0007s02100 Vradi0007s02230 Vradi0007s02250 Vradi0007s02450 Vradi0007s02550 Vradi0023s00490 Vradi0043s00210 Vradi0043s00600 Vradi0043s00680 Vradi0048s00660 Vradi0048s00720 Vradi0051s00100 Vradi0070s00230 Vradi0073s00050 Vradi0083s00240 Vradi0083s00470 Vradi0083s00900 Vradi0083s01200 Vradi0086s00630 Vradi0100s00240
Vradi0100s00250 Vradi0100s00390 Vradi0111s00030 Vradi0111s00140 Vradi0122s00030 Vradi0133s00090 Vradi0134s00540 Vradi0161s00090 Vradi0165s00080 Vradi0179s00090 Vradi0179s00350 Vradi0183s00280 Vradi0184s00330 Vradi0190s00200 Vradi01g00090 Vradi01g00640 Vradi01g01560 Vradi01g01610 Vradi01g02220 Vradi01g02420 Vradi01g02430 Vradi01g03350 Vradi01g04020 Vradi01g04130 Vradi01g04340
Vradi01g05400 Vradi01g05770 Vradi01g06390 Vradi01g06540 Vradi01g06550 Vradi01g07580 Vradi01g09110 Vradi01g09150 Vradi01g09840 Vradi01g10200 Vradi01g10660 Vradi01g10840 Vradi01g11010 Vradi01g12230 Vradi01g12950 Vradi0215s00270 Vradi0215s00360 Vradi0222s00100 Vradi0223s00060 Vradi0223s00150 Vradi0223s00170 Vradi0251s00060 Vradi0273s00170 Vradi02g00210 Vradi02g00220
Vradi02g01380 Vradi02g01860 Vradi02g01990 Vradi02g03210 Vradi02g03290 Vradi02g03990 Vradi02g04990 Vradi02g05710 Vradi02g05850 Vradi02g06950 Vradi02g07340 Vradi02g07510 Vradi02g09250 Vradi02g09520 Vradi02g09640 Vradi02g11730 Vradi02g12270 Vradi02g12490 Vradi02g12510 Vradi02g12810 Vradi02g13130 Vradi02g13640 Vradi02g14330 Vradi0315s00050 Vradi0319s00110
Vradi0320s00030 Vradi0335s00040 Vradi0383s00020 Vradi0399s00020 Vradi03g00040 Vradi03g00060 Vradi03g00260 Vradi03g00650 Vradi03g00820 Vradi03g01240 Vradi03g01330 Vradi03g01800 Vradi03g02290 Vradi03g02380 Vradi03g02720 Vradi03g03020 Vradi03g03440 Vradi03g04400 Vradi03g04640 Vradi03g05040 Vradi03g05500 Vradi03g05640 Vradi03g06580 Vradi03g06760 Vradi03g06940
Vradi03g07250 Vradi03g07480 Vradi03g07720 Vradi03g08020 Vradi03g08070 Vradi03g08350 Vradi03g08480 Vradi03g10280 Vradi0400s00010 Vradi0406s00020 Vradi0446s00010 Vradi0456s00020 Vradi0458s00010 Vradi0458s00020 Vradi04g01040 Vradi04g01770 Vradi04g02460 Vradi04g02810 Vradi04g02980 Vradi04g04700 Vradi04g05340 Vradi04g05500 Vradi04g07290 Vradi04g07990 Vradi04g09530
Vradi04g09860 Vradi04g10110 Vradi04g10320 Vradi04g10720 Vradi04g11250 Vradi0532s00010 Vradi05g00570 Vradi05g00740 Vradi05g00790 Vradi05g00870 Vradi05g00890 Vradi05g01100 Vradi05g02160 Vradi05g02270 Vradi05g02540 Vradi05g03370 Vradi05g04140 Vradi05g04650 Vradi05g05400 Vradi05g05700 Vradi05g06970 Vradi05g07000 Vradi05g07250 Vradi05g07390 Vradi05g07400
Vradi05g07580 Vradi05g07760 Vradi05g08140 Vradi05g08260 Vradi05g08980 Vradi05g08990 Vradi05g11260 Vradi05g11600 Vradi05g11900 Vradi05g12040 Vradi05g14140 Vradi05g14690 Vradi05g14890 Vradi05g14940 Vradi05g15360 Vradi05g16050 Vradi05g16140 Vradi05g16240 Vradi05g16640 Vradi05g17190 Vradi05g18090 Vradi05g18420 Vradi05g18610 Vradi05g18800 Vradi05g18950
Vradi05g20040 Vradi05g20070 Vradi05g22650 Vradi05g22880 Vradi05g23550 Vradi06g00110 Vradi06g00530 Vradi06g00660 Vradi06g01510 Vradi06g01860 Vradi06g02450 Vradi06g02650 Vradi06g03630 Vradi06g03720 Vradi06g04000 Vradi06g04090 Vradi06g04140 Vradi06g04420 Vradi06g06060 Vradi06g06140 Vradi06g06850 Vradi06g07350 Vradi06g08080 Vradi06g08450 Vradi06g09100
Vradi06g09200 Vradi06g10340 Vradi06g10680 Vradi06g11020 Vradi06g11250 Vradi06g11730 Vradi06g12350 Vradi06g13240 Vradi06g13310 Vradi06g14180 Vradi06g14260 Vradi06g14400 Vradi06g14760 Vradi06g14790 Vradi06g15120 Vradi06g15160 Vradi06g16110 Vradi06g16510 Vradi06g16870 Vradi07g00630 Vradi07g01460 Vradi07g01970 Vradi07g02030 Vradi07g02250 Vradi07g02470
Vradi07g02810 Vradi07g02980 Vradi07g03200 Vradi07g04710 Vradi07g05740 Vradi07g05770 Vradi07g06250 Vradi07g06780 Vradi07g07330 Vradi07g08320 Vradi07g08790 Vradi07g09330 Vradi07g11560 Vradi07g13040 Vradi07g14160 Vradi07g14550 Vradi07g15040 Vradi07g15140 Vradi07g15210 Vradi07g15640 Vradi07g16770 Vradi07g16780 Vradi07g17060 Vradi07g18550 Vradi07g18700
Vradi07g18980 Vradi07g19100 Vradi07g19110 Vradi07g19750 Vradi07g19780 Vradi07g20280 Vradi07g20440 Vradi07g20480 Vradi07g22980 Vradi07g23200 Vradi07g23930 Vradi07g24050 Vradi07g25640 Vradi07g26260 Vradi07g26660 Vradi07g26970 Vradi07g27660 Vradi07g27750 Vradi07g27900 Vradi07g28040 Vradi07g28120 Vradi07g29100 Vradi07g30440 Vradi07g30810 Vradi07g30900
Vradi08g00060 Vradi08g00080 Vradi08g00210 Vradi08g00280 Vradi08g00380 Vradi08g01090 Vradi08g01440 Vradi08g01920 Vradi08g03800 Vradi08g05290 Vradi08g05730 Vradi08g07500 Vradi08g08750 Vradi08g10850 Vradi08g11030 Vradi08g11420 Vradi08g11580 Vradi08g11810 Vradi08g11820 Vradi08g14930 Vradi08g15160 Vradi08g15470 Vradi08g15920 Vradi08g16330 Vradi08g16400
Vradi08g16720 Vradi08g17270 Vradi08g17790 Vradi08g19550 Vradi08g19580 Vradi08g20440 Vradi08g20540 Vradi08g21410 Vradi08g21780 Vradi08g21900 Vradi08g22210 Vradi08g22270 Vradi09g01830 Vradi09g02090 Vradi09g02600 Vradi09g02770 Vradi09g03120 Vradi09g03710 Vradi09g04700 Vradi09g04900 Vradi09g05080 Vradi09g05290 Vradi09g06370 Vradi09g06780 Vradi09g07490
Vradi09g09040 Vradi09g09090 Vradi10g00340 Vradi10g00670 Vradi10g01400 Vradi10g02510 Vradi10g02650 Vradi10g03110 Vradi10g03800 Vradi10g04300 Vradi10g04340 Vradi10g05090 Vradi10g05520 Vradi10g05800 Vradi10g05950 Vradi10g08050 Vradi10g08120 Vradi10g08150 Vradi10g08700 Vradi10g08990 Vradi10g09090 Vradi10g09420 Vradi10g10010 Vradi10g10220 Vradi10g10680
Vradi10g10820 Vradi10g12250 Vradi10g12890 Vradi10g13470 Vradi11g02090 Vradi11g02400 Vradi11g02450 Vradi11g02790 Vradi11g02960 Vradi11g03420 Vradi11g03820 Vradi11g03900 Vradi11g04230 Vradi11g04670 Vradi11g04930 Vradi11g05190 Vradi11g05850 Vradi11g06120 Vradi11g06170 Vradi11g06230 Vradi11g06280 Vradi11g06520 Vradi11g06790 Vradi11g07100 Vradi11g07140
Vradi11g07150 Vradi11g07640 Vradi11g08560 Vradi11g08690 Vradi11g10220 Vradi11g10430 Vradi11g10550 Vradi11g10940 Vradi11g10980 Vradi11g11040 Vradi11g12290
